AGORA2 Staphylococcus pettenkoferi VCU012: genome-scale metabolic model of Staphylococcus pettenkoferi VCU012 (version 2.01)
AGORA2 reconstructs the metabolism of human-associated microbes: drafts from KBase/ModelSEED refined with the DEMETER pipeline (Heinken et al. 2023, PMID 36658342).

The model has 1347 reactions, 1183 metabolites and 872 genes. Metabolites by compartment: cytosol 1041, extracellular space 142.

Subsystems (reactions, genes):
- Transport, extracellular: 165, 137
- Glycerophospholipid metabolism: 161, 22
- Exchange/demand reaction: 158, 111
- Fatty acid synthesis: 115, 16
- Cell wall biosynthesis: 76, 38
- Nucleotide interconversion: 63, 33
- Valine, leucine, and isoleucine metabolism: 34, 23
- Folate metabolism: 30, 25
- Glycolysis/gluconeogenesis: 28, 39
- Pentose phosphate pathway: 24, 23
- Pyrimidine synthesis: 23, 15
- Arginine and proline metabolism: 21, 28
- Methionine and cysteine metabolism: 21, 26
- Glycine, serine, alanine, and threonine metabolism: 21, 27
- Citric acid cycle: 20, 23
- Ubiquinone and other terpenoid-quinone biosynthesis: 19, 11
- Peptide metabolism: 18, 3
- Pyruvate metabolism: 17, 22
- Thiamine metabolism: 16, 19
- Reactions with no subsystem: 15, 26
- Aminosugar metabolism: 14, 14
- CoA synthesis: 12, 11
- Vitamin B2 metabolism: 12, 10
- Purine synthesis: 11, 12
- NAD metabolism: 11, 8
- Tryptophan metabolism: 10, 14
- Vitamin B12 metabolism: 10, 7
- Phenylalanine metabolism: 10, 10
- Heme synthesis: 10, 10
- Fructose and mannose metabolism: 10, 13
- Lysine metabolism: 9, 12
- Propanoate metabolism: 9, 10
- Vitamin B6 metabolism: 9, 9
- Fatty acid oxidation: 9, 9
- Alanine and aspartate metabolism: 9, 12
- Purine catabolism: 8, 6
- Galactose metabolism: 8, 9
- Glutamate metabolism: 8, 12
- Biotin metabolism: 8, 13
- Terpenoid backbone biosynthesis: 8, 4
- Pyrimidine catabolism: 8, 5
- Glyoxylate and dicarboxylate metabolism: 7, 11
- Urea cycle: 6, 6
- Sulfur metabolism: 6, 11
- Squalene and cholesterol synthesis: 6, 8
- Pentose and glucuronate interconversions: 5, 7
- Histidine metabolism: 5, 8
- Tyrosine metabolism: 4, 6
- Beta-alanine metabolism: 4, 4
- Nucleotide salvage pathway: 4, 4
- Cholesterol metabolism: 4, 5
- Unassigned: 4, 5
- Butanoate metabolism: 3, 3
- Glutathione metabolism: 3, 4
- Drug metabolism: 3, 1
- Tetrahydrobiopterin metabolism: 3, 2
- Starch and sucrose metabolism: 3, 4
- Naphthalene degradation: 3, 1
- Inositol phosphate metabolism: 3, 1
- ROS detoxification: 3, 7
- Polycyclic aromatic hydrocarbon degradation: 2, 1
- Benzoate degradation: 2, 2
- Oxidative phosphorylation: 2, 5
- tRNA Charging: 2, 2
- Miscellaneous: 2, 3
- Nitrogen metabolism: 2, 1
- Methane metabolism: 1, 2
- Lipopolysaccharide biosynthesis: 1, 1
- Taurine and hypotaurine metabolism: 1, 1
- Plant polysaccharide degradation: 1, 2
- Vitamin A metabolism: 1, 2
- Lipoate metabolism: 1, 1
- Others: 1, 1
- Bile acid synthesis: 1, 2

Biomass reaction biomass114: 0.0079397 10-Formyltetrahydrofolate + 0.0079397 2-Demethylmenaquinone 8 + 0.0079397 5-Methyltetrahydrofolate + 0.0079397 acyl carrier protein + 0.0018061 Peptidoglycan polymer (n subunits) + 0.0079397 Adenosylcobalamin + 0.0018061 Anteisoheptadecanoyllipoteichoic acid (n=24), linked, unsubstituted + 0.0018061 Anteisoheptadecanoyllipoteichoic acid (n=24), linked, N-acetyl-D-glucosamine + 0.0018061 Anteisoheptadecanoyllipoteichoic acid (n=24), linked, D-alanine substituted + 0.0018061 Anteisoheptadecanoyllipoteichoic acid (n=24), linked, glucose substituted + 0.26756 L-alanine + 0.0079397 S-Adenosyl-L-methionine + 0.1934 L-arginine + 0.14833 L-asparagine + 0.14833 L-aspartate + 41.2914 ATP + 0.0079397 calcium(2+) + 0.0079397 Chloride + 0.0085871 cardiolipin (tetraoctadecanoyl, n-C18:0) + 0.0085871 cardiolipin (14-methyl-hexadecanoyl, anteiso-C17) + 0.0085871 cardiolipin (15-methyl-hexadecanoyl, iso-C17) + 0.0079397 Coenzyme A + 0.0079397 Co2+ + 0.026124 CTP + 0.0079397 Cu2+ + 0.056954 L-cysteine + 0.016471 dATP + 0.010406 dCTP + 0.010406 dGTP + DNA replication + 0.016471 dTTP + 0.0079397 Flavin adenine dinucleotide oxidized + 0.0079397 Fe2+ + 0.0079397 Fe3+ + 0.26101 L-glutamine + 0.26101 L-glutamate + 0.40933 Glycine + 0.0018061 glycerol teichoic acid (n=45), linked, unsubstituted + 0.0018061 glycerol teichoic acid (n=45), linked, D-ala substituted + 0.0018061 glycerol teichoic acid (n=45), linked, glucose substituted + 0.0079397 Reduced glutathione + 0.042403 GTP + 41.257 proton + 0.081948 L-histidine + 0.0018061 Isoheptadecanoyllipoteichoic acid (n=24), linked, unsubstituted + 0.0018061 Isoheptadecanoyllipoteichoic acid (n=24), linked, N-acetyl-D-glucosamine + 0.0018061 Isoheptadecanoyllipoteichoic acid (n=24), linked, D-alanine substituted + 0.0018061 Isoheptadecanoyllipoteichoic acid (n=24), linked, glucose substituted + 0.27043 L-isoleucine + 0.0079397 potassium + 0.34746 L-leucine + 0.3237 L-lysine + 0.1135 L-methionine + 0.0079397 magnesium + 0.0079397 Mn2+ + 0.0079397 Menaquinone 8 + 0.0079397 Nicotinamide adenine dinucleotide + 0.0079397 Nicotinamide adenine dinucleotide phosphate + 0.0085871 phosphatidylethanolamine (dioctadecanoyl, n-C18:0) + 0.0085871 Phosphatidylethanolamine (14-methyl-hexadecanoyl, anteiso-C17) + 0.0085871 Phosphatidylethanolamine (15-methyl-hexadecanoyl, iso-C17) + 0.0085871 Phosphatidylglycerol (dioctadecanoyl, n-C18:0) + 0.0085871 Phosphatidylglycerol (14-methyl-hexadecanoyl, anteiso-C17) + 0.0085871 Phosphatidylglycerol (15-methyl-hexadecanoyl, iso-C17) + 0.17619 L-phenylalanine + 0.0079397 Protoheme + 0.16103 L-proline + Protein biosynthesis + 0.0079397 Putrescine + 0.0079397 Pyridoxal 5-phosphate + 0.0079397 Ubiquinone-8 + 0.0079397 Riboflavin + RNA transcription + 0.21675 L-serine + 0.0079397 Siroheme + 0.0079397 sulfate + 0.0079397 Spermidine + 0.0018061 Stearoyllipoteichoic acid (n=24), linked, unsubstituted + 0.0018061 Stearoyllipoteichoic acid (n=24), linked, N-acetyl-D-glucosamine + 0.0018061 Stearoyllipoteichoic acid (n=24), linked, D-alanine substituted + 0.0018061 Stearoyllipoteichoic acid (n=24), linked, glucose substituted + 0.0018061 minor teichoic acid (acetylgalactosamine glucose phosphate, n=30) + 0.0079397 5,6,7,8-Tetrahydrofolate + 0.0079397 Thiamine diphosphate + 0.18684 L-threonine + 0.054496 L-tryptophan + 0.11104 L-tyrosine + 0.0018061 Undecaprenyl diphosphate + 0.028225 UTP + 0.30772 L-valine + 0.0079397 Zinc => 0.0072242 Peptidoglycan polymer (n-1 subunits) + 41.257 ADP + 0.0079397 apoprotein + Produced biomass + 0.0079397 Cobinamide + 0.0079397 5,6-Dimethylbenzimidazole + 45.354 Water + 41.2491 hydrogenphosphate + 0.1849 Diphosphate